Organism: Petunia axillaris
Source: MapMan bin assignment (PLAZA 5.0)

Genes assigned to this bin (1):
- Peaxi162Scf01086g00027

MapMan bin: Protein homeostasis > protein quality control > smallHsp holdase chaperone activities > class-C-VI protein
Identifier: 19.1.8.6
Parent bin: Protein homeostasis > protein quality control > smallHsp holdase chaperone activities
